Clusters of the STRING functional association network
Organism: Rhodococcus rhodochrous
Each line gives the genes, then the name.

GCA_000716895_02113, GCA_000716895_02170, GCA_000716895_02171, GCA_000716895_02172, GCA_000716895_02305, GCA_000716895_04210, GCA_000716895_04211, GCA_000716895_04212, GCA_000716895_04700, GCA_000716895_05131, GCA_000716895_05683, GCA_000716895_05942, GCA_000716895_05943, GCA_000716895_05981, GCA_000716895_05982, ssuA_4, NCTC630_03870, ssuD_2, GCA_000716895_06008, GCA_000716895_06009, GCA_000716895_06010, ssuC_5, GCA_000716895_06012 -> Sulfur metabolism, and NMT1/THI5 like
GCA_000716895_02305, GCA_000716895_05131, GCA_000716895_05683, GCA_000716895_05981, GCA_000716895_05982, ssuA_4, NCTC630_03870, ssuD_2, GCA_000716895_06008, GCA_000716895_06009, GCA_000716895_06010, ssuC_5, GCA_000716895_06012 -> Sulfur metabolism
ssuD_2, GCA_000716895_06008, GCA_000716895_06010, ssuC_5, GCA_000716895_06012 -> Mixed, incl. Substrate binding domain of ABC-type glycine betaine transport system, and Translocase
GCA_000716895_02305, GCA_000716895_05131, GCA_000716895_05981, GCA_000716895_05982, ssuA_4 -> Mixed, incl. Taurine catabolism dioxygenase TauD, TfdA family, and Translocase
GCA_000716895_02113, GCA_000716895_02170, GCA_000716895_02171, GCA_000716895_02172, GCA_000716895_04210, GCA_000716895_04211, GCA_000716895_04212, GCA_000716895_04700, GCA_000716895_05942, GCA_000716895_05943 -> Mixed, incl. NMT1/THI5 like, and NADPH-dependent FMN reductase
GCA_000716895_02113, GCA_000716895_04210, GCA_000716895_04211, GCA_000716895_04212, GCA_000716895_04700 -> Mixed, incl. Substrate binding domain of ABC-type glycine betaine transport system, and NMT1/THI5 like
GCA_000716895_02170, GCA_000716895_02171, GCA_000716895_02172, GCA_000716895_05942, GCA_000716895_05943 -> Mixed, incl. NADPH-dependent FMN reductase, and NMT1/THI5 like
GCA_000716895_04693, GCA_000716895_04694, GCA_000716895_04695, GCA_000716895_05916, GCA_000716895_06256 -> Mixed, incl. NMT1/THI5 like, and Taurine catabolism dioxygenase TauD, TfdA family
GCA_000716895_01704, GCA_000716895_01705, GCA_000716895_01706, GCA_000716895_01707, GCA_000716895_04153 -> Mixed, incl. NMT1/THI5 like, and Taurine catabolism dioxygenase TauD, TfdA family
GCA_000716895_00485, GCA_000716895_00486, GCA_000716895_01124, GCA_000716895_02169, GCA_000716895_02511, GCA_000716895_03179, GCA_000716895_05904 -> Mixed, incl. NMT1/THI5 like, and Taurine catabolism dioxygenase TauD, TfdA family
GCA_000716895_02870, ssuB_4, GCA_000716895_02872, GCA_000716895_02874, GCA_000716895_02875 -> Mixed, incl. NMT1-like family, and Sugar (and other) transporter
GCA_000716895_00275, GCA_000716895_02998, GCA_000716895_03530, GCA_000716895_03533, nadB_1 -> Mixed, incl. Glutamate decarboxylase activity, and HI0933-like protein
GCA_000716895_01038, GCA_000716895_01273, GCA_000716895_01402, GCA_000716895_01914, sbp, GCA_000716895_01964, cysW_2, cysA_4, GCA_000716895_01969, cysNC_2, cysD_2, cysH, sirA, GCA_000716895_02553, GCA_000716895_03889, GCA_000716895_04299, GCA_000716895_04300, GCA_000716895_04301, fprA_3, GCA_000716895_04926, cysD_1, cysNC_1, GCA_000716895_05224, GCA_000716895_05225, GCA_000716895_05226, GCA_000716895_05469 -> Mixed, incl. Sulfate assimilation, and Sulfate transport
GCA_000716895_01038, GCA_000716895_01273, GCA_000716895_01914, sbp, GCA_000716895_01964, cysW_2, cysA_4, GCA_000716895_02553, GCA_000716895_03889, GCA_000716895_04299, GCA_000716895_04926, cysD_1, cysNC_1, GCA_000716895_05224, GCA_000716895_05225, GCA_000716895_05469 -> Mixed, incl. Hydrogen sulfide metabolic process, and ABC-type sulfate transporter activity
sbp, GCA_000716895_01964, cysW_2, cysA_4, GCA_000716895_04299, cysD_1 -> ABC-type sulfate transporter activity, and Adenylylsulphate kinase
GCA_000716895_00349, lipA, GCA_000716895_01192, GCA_000716895_02788, GCA_000716895_03730, GCA_000716895_04202, bkdA2, kgd -> Protein lipoylation, and Transketolase, pyrimidine binding domain
GCA_000716895_01038, GCA_000716895_01273, GCA_000716895_01914, GCA_000716895_02553, GCA_000716895_04926, GCA_000716895_05469 -> Cysteine metabolic process
GCA_000716895_01402, GCA_000716895_01969, cysNC_2, cysD_2, cysH, sirA, GCA_000716895_04300, GCA_000716895_04301, fprA_3, GCA_000716895_05226 -> Sulfate assimilation, and CbiX
GCA_000716895_01969, cysNC_2, cysD_2, cysH, sirA -> Phosphoadenosine phosphosulfate reductase family, and CbiX
GCA_000716895_03867, GCA_000716895_03868, GCA_000716895_03869, GCA_000716895_03870, GCA_000716895_03871, GCA_000716895_03872 -> Mixed, incl. Thioredoxin-disulfide reductase activity, and Class II Aldolase and Adducin N-terminal domain
GCA_000716895_00567, GCA_000716895_00568, GCA_000716895_01370, GCA_000716895_04764, GCA_000716895_05471 -> F420-0 metabolic process, and glucose-6-phosphate dehydrogenase (coenzyme F420) activity
GCA_000716895_00440, GCA_000716895_00441, GCA_000716895_00442, GCA_000716895_00443, GCA_000716895_00444, GCA_000716895_00507, GCA_000716895_00508, GCA_000716895_00509, GCA_000716895_00510, rubB, GCA_000716895_00512, GCA_000716895_00513, GCA_000716895_00514, moeZ, GCA_000716895_01910, GCA_000716895_01911, GCA_000716895_02860, GCA_000716895_02861, GCA_000716895_02862, GCA_000716895_02863, GCA_000716895_02864, GCA_000716895_03017, GCA_000716895_03018, GCA_000716895_04240, GCA_000716895_05070, GCA_000716895_05071, GCA_000716895_05072, GCA_000716895_05073, GCA_000716895_05074, GCA_000716895_06060, GCA_000716895_06061, GCA_000716895_06062, GCA_000716895_06177, GCA_000716895_06179, GCA_000716895_06180, GCA_000716895_06182 -> Mixed, incl. Prosthetic group metabolic process, and Nitrate metabolic process
GCA_000716895_00440, GCA_000716895_00441, GCA_000716895_00442, GCA_000716895_00443, GCA_000716895_00444, GCA_000716895_00507, GCA_000716895_00508, GCA_000716895_00509, GCA_000716895_00510, rubB, GCA_000716895_00512, GCA_000716895_00513, GCA_000716895_00514, moeZ, GCA_000716895_01910, GCA_000716895_01911, GCA_000716895_02860, GCA_000716895_02861, GCA_000716895_02862, GCA_000716895_02863, GCA_000716895_02864, GCA_000716895_04240, GCA_000716895_05070, GCA_000716895_05071, GCA_000716895_05072, GCA_000716895_05073, GCA_000716895_05074, GCA_000716895_06060, GCA_000716895_06061, GCA_000716895_06062 -> Mixed, incl. Prosthetic group metabolic process, and Nitrate metabolic process
GCA_000716895_00440, GCA_000716895_00441, GCA_000716895_00442, GCA_000716895_00443, GCA_000716895_00444, GCA_000716895_00507, GCA_000716895_00512, moeZ, GCA_000716895_01910, GCA_000716895_01911, GCA_000716895_02860, GCA_000716895_02861, GCA_000716895_02862, GCA_000716895_02863, GCA_000716895_02864, GCA_000716895_04240, GCA_000716895_05070, GCA_000716895_05071, GCA_000716895_05072, GCA_000716895_05073, GCA_000716895_05074, GCA_000716895_06060, GCA_000716895_06061, GCA_000716895_06062 -> Prosthetic group metabolic process, and Nitrate metabolic process
GCA_000716895_00440, GCA_000716895_00441, GCA_000716895_00442, GCA_000716895_00443, GCA_000716895_00444, GCA_000716895_00507, GCA_000716895_00512, moeZ, GCA_000716895_01910, GCA_000716895_01911, GCA_000716895_05071, GCA_000716895_05072, GCA_000716895_05073, GCA_000716895_05074, GCA_000716895_06060, GCA_000716895_06061, GCA_000716895_06062 -> Prosthetic group metabolic process, and Nitrate reductase complex
GCA_000716895_00443, GCA_000716895_00507, GCA_000716895_00512, moeZ, GCA_000716895_05071, GCA_000716895_05072, GCA_000716895_05073, GCA_000716895_05074, GCA_000716895_06060, GCA_000716895_06061, GCA_000716895_06062 -> Prosthetic group metabolic process, and Nitrate reductase complex
GCA_000716895_00443, moeZ, GCA_000716895_06060, GCA_000716895_06061, GCA_000716895_06062 -> Prosthetic group metabolic process
GCA_000716895_00512, GCA_000716895_05071, GCA_000716895_05072, GCA_000716895_05073, GCA_000716895_05074 -> Nitrate reductase complex, and Nitrate assimilation
GCA_000716895_00440, GCA_000716895_00441, GCA_000716895_00442, GCA_000716895_00444, GCA_000716895_01910, GCA_000716895_01911 -> Prosthetic group metabolic process
GCA_000716895_02860, GCA_000716895_02861, GCA_000716895_02862, GCA_000716895_02863, GCA_000716895_02864 -> Polyamine transport, and Molybdate ion transport
GCA_000716895_00508, GCA_000716895_00509, GCA_000716895_00510, rubB, GCA_000716895_00513, GCA_000716895_00514 -> Mixed, incl. Nitrite reductase activity, and CbiX
GCA_000716895_03017, GCA_000716895_03018, GCA_000716895_06177, GCA_000716895_06179, GCA_000716895_06180, GCA_000716895_06182 -> Mixed, incl. 3Fe-4S, and Helix_turn_helix, Arsenical Resistance Operon Repressor
GCA_000716895_00168, GCA_000716895_00189, GCA_000716895_00390, GCA_000716895_00391, GCA_000716895_00392, GCA_000716895_00393, GCA_000716895_00394, GCA_000716895_00433, GCA_000716895_00687, GCA_000716895_00688, GCA_000716895_00689, GCA_000716895_00690, GCA_000716895_00956, GCA_000716895_01385, GCA_000716895_01386, yusV_1, GCA_000716895_01513, GCA_000716895_02139, GCA_000716895_02284, GCA_000716895_02313, GCA_000716895_02314, GCA_000716895_02315, GCA_000716895_02535, GCA_000716895_02544, GCA_000716895_02827, GCA_000716895_02828, GCA_000716895_02829, GCA_000716895_02905, GCA_000716895_03128, GCA_000716895_03129, GCA_000716895_03130, GCA_000716895_03131, GCA_000716895_03132, GCA_000716895_03133, GCA_000716895_03134, GCA_000716895_03578, GCA_000716895_03714, GCA_000716895_03715, GCA_000716895_03716, GCA_000716895_03717, GCA_000716895_04041, GCA_000716895_04221, GCA_000716895_04229, GCA_000716895_04230, GCA_000716895_04231, GCA_000716895_04232, GCA_000716895_04399, metZ, GCA_000716895_04501, GCA_000716895_04502, GCA_000716895_04772 -> Mixed, incl. Periplasmic binding protein, and FecCD transport family
GCA_000716895_00168, GCA_000716895_00189, GCA_000716895_00390, GCA_000716895_00391, GCA_000716895_00392, GCA_000716895_00393, GCA_000716895_00394, GCA_000716895_00433, GCA_000716895_00687, GCA_000716895_00688, GCA_000716895_00689, GCA_000716895_00690, GCA_000716895_00956, GCA_000716895_01385, GCA_000716895_01386, yusV_1, GCA_000716895_01513, GCA_000716895_02139, GCA_000716895_02284, GCA_000716895_02535, GCA_000716895_02544, GCA_000716895_02827, GCA_000716895_02828, GCA_000716895_02829, GCA_000716895_02905, GCA_000716895_03128, GCA_000716895_03129, GCA_000716895_03130, GCA_000716895_03131, GCA_000716895_03132, GCA_000716895_03133, GCA_000716895_03134, GCA_000716895_03578, GCA_000716895_03714, GCA_000716895_03715, GCA_000716895_03716, GCA_000716895_03717, GCA_000716895_04041, GCA_000716895_04221, GCA_000716895_04229, GCA_000716895_04230, GCA_000716895_04231, GCA_000716895_04232, GCA_000716895_04399, GCA_000716895_04772 -> Mixed, incl. Periplasmic binding protein, and FecCD transport family
GCA_000716895_00168, GCA_000716895_00189, GCA_000716895_00687, GCA_000716895_00688, GCA_000716895_00689, GCA_000716895_00690, GCA_000716895_00956, GCA_000716895_01385, GCA_000716895_01386, yusV_1, GCA_000716895_02284, GCA_000716895_02535, GCA_000716895_02544, GCA_000716895_02827, GCA_000716895_02828, GCA_000716895_02829, GCA_000716895_02905, GCA_000716895_03130, GCA_000716895_03131, GCA_000716895_03132, GCA_000716895_03133, GCA_000716895_03134, GCA_000716895_03578, GCA_000716895_03714, GCA_000716895_03715, GCA_000716895_03716, GCA_000716895_03717, GCA_000716895_04041, GCA_000716895_04221, GCA_000716895_04399, GCA_000716895_04772 -> Mixed, incl. Periplasmic binding protein, and Iron coordination entity transport
GCA_000716895_00168, GCA_000716895_00189, GCA_000716895_00687, GCA_000716895_00688, GCA_000716895_00689, GCA_000716895_00690, GCA_000716895_01385, GCA_000716895_01386, yusV_1, GCA_000716895_02284, GCA_000716895_02535, GCA_000716895_02544, GCA_000716895_02827, GCA_000716895_02828, GCA_000716895_02829, GCA_000716895_03130, GCA_000716895_03131, GCA_000716895_03132, GCA_000716895_03133, GCA_000716895_03134, GCA_000716895_03578, GCA_000716895_04041, GCA_000716895_04221, GCA_000716895_04399, GCA_000716895_04772 -> Periplasmic binding protein, and FecCD transport family
GCA_000716895_00687, GCA_000716895_00688, GCA_000716895_00689, GCA_000716895_00690, GCA_000716895_01385, GCA_000716895_01386, yusV_1, GCA_000716895_02284, GCA_000716895_02535, GCA_000716895_02827, GCA_000716895_02828, GCA_000716895_02829, GCA_000716895_03130, GCA_000716895_03131, GCA_000716895_03132, GCA_000716895_03133, GCA_000716895_03134, GCA_000716895_03578, GCA_000716895_04399, GCA_000716895_04772 -> Periplasmic binding protein, and FecCD transport family
GCA_000716895_01385, GCA_000716895_01386, yusV_1, GCA_000716895_02284, GCA_000716895_02535, GCA_000716895_03130, GCA_000716895_03131, GCA_000716895_03132, GCA_000716895_03133, GCA_000716895_03134, GCA_000716895_03578, GCA_000716895_04399, GCA_000716895_04772 -> FecCD transport family, and Periplasmic binding protein
GCA_000716895_03130, GCA_000716895_03131, GCA_000716895_03132, GCA_000716895_03133, GCA_000716895_03134 -> FecCD transport family, and Siderophore transport
GCA_000716895_01385, GCA_000716895_01386, yusV_1, GCA_000716895_04399, GCA_000716895_04772 -> FecCD transport family, and Periplasmic binding protein
